MapMan bin: Vesicle trafficking > post-Golgi trafficking > target membrane fusion > regulation > regulatory protein (VPS45)
Species: Physcomitrium patens
Database: MapMan bin assignment (PLAZA 5.0)
Identifier: 22.3.5.2.1
Parent bin: Vesicle trafficking > post-Golgi trafficking > target membrane fusion > regulation

Genes assigned to this bin (1):
- LOC112295404 (vacuolar protein sorting-associated protein 45 homolog)
